# Protein modification > phosphorylation > AGC protein kinase superfamily > protein kinase (AGC-VIII)

Organism: Vanilla planifolia
Source: MapMan bin assignment (PLAZA 5.0)

Genes assigned to this bin (18):
- HPP92_013802
- HPP92_014002
- HPP92_025326
- HPP92_026094
- HPP92_011895
- HPP92_022285
- HPP92_026695
- HPP92_014689
- HPP92_023703
- HPP92_027877
- HPP92_021809
- HPP92_015675
- HPP92_017831
- HPP92_009789
- HPP92_013589
- HPP92_017945
- HPP92_019965
- HPP92_025132

Identifier: 18.4.6.5
Parent bin: Protein modification > phosphorylation > AGC protein kinase superfamily
